Pentose phosphate pathway - Bartonella machadoae
KEGG pathway bmac00030
Organism: Bartonella machadoae (Prokaryotes > Bacteria > Alphaproteobacteria > Bartonella)
Projected from a reference pathway through KEGG orthologs, so not all of it need apply to this organism.
Class: Metabolism > Carbohydrate metabolism

The pentose phosphate pathway is a process of glucose turnover that produces NADPH as reducing equivalents and pentoses as essential parts of nucleotides. There are two different phases in the pathway. One is irreversible oxidative phase in which glucose-6P is converted to ribulose-5P by oxidative decarboxylation, and NADPH is generated. The other is reversible non-oxidative phase in which phosphorylated sugars are interconverted to generate xylulose-5P, ribulose-5P, and ribose-5P. Phosphoribosyl pyrophosphate (PRPP) formed from ribose-5P is an activated compound used in the biosynthesis of histidine and purine/pyrimidine nucleotides. This pathway map also shows the Entner-Doudoroff pathway where 6-P-gluconate is dehydrated and then cleaved into pyruvate and glyceraldehyde-3P.

Pentose phosphate pathway, non-oxidative phase, fructose-6P => ribose-5P (module M00007, complete in this genome)
(1) D-Fructose 6-phosphate + D-Glyceraldehyde 3-phosphate <=> D-Erythrose 4-phosphate + D-Xylulose 5-phosphate (R01067, EC 2.2.1.1). Catalysed by transketolase: LNM86_01540, tkt (LNM86_10800).
(2) D-Erythrose 4-phosphate + D-Fructose 6-phosphate <=> Sedoheptulose 7-phosphate + D-Glyceraldehyde 3-phosphate. Sedoheptulose 7-phosphate + D-Glyceraldehyde 3-phosphate <=> D-Erythrose 4-phosphate + D-Fructose 6-phosphate (R08575, EC 2.2.1.2). Catalysed by transaldolase: fsa (LNM86_10990).
(3) Sedoheptulose 7-phosphate + D-Glyceraldehyde 3-phosphate <=> D-Ribose 5-phosphate + D-Xylulose 5-phosphate (R01641, EC 2.2.1.1). Catalysed by transketolase: LNM86_01540, tkt.
(4) D-Xylulose 5-phosphate <=> D-Ribulose 5-phosphate. D-Ribulose 5-phosphate <=> D-Xylulose 5-phosphate (R01529, EC 5.1.3.1). Catalysed by ribulose-phosphate 3-epimerase: rpe (LNM86_05215).
(5) D-Ribulose 5-phosphate <=> D-Ribose 5-phosphate. D-Ribose 5-phosphate <=> D-Ribulose 5-phosphate (R01056, EC 5.3.1.6). Catalysed by ribose 5-phosphate isomerase A: rpiA (LNM86_02465).

Entner-Doudoroff pathway, glucose-6P => glyceraldehyde-3P + pyruvate (module M00008, complete in this genome)
(1) beta-D-Glucose 6-phosphate => D-Glucono-1,5-lactone 6-phosphate. beta-D-Glucose 6-phosphate + NADP+ <=> D-Glucono-1,5-lactone 6-phosphate + NADPH + H+ (R02736, EC 1.1.1.363, 1.1.1.49). Catalysed by glucose-6-phosphate 1-dehydrogenase: zwf (LNM86_01935).
(2) D-Glucono-1,5-lactone 6-phosphate => 6-Phospho-D-gluconate. D-Glucono-1,5-lactone 6-phosphate + H2O <=> 6-Phospho-D-gluconate (R02035, EC 3.1.1.31). Catalysed by 6-phosphogluconolactonase: pgl (LNM86_01940).
(3) 6-Phospho-D-gluconate => 2-Dehydro-3-deoxy-6-phospho-D-gluconate. 6-Phospho-D-gluconate <=> 2-Dehydro-3-deoxy-6-phospho-D-gluconate + H2O (R02036, EC 4.2.1.12). Catalysed by phosphogluconate dehydratase: edd (LNM86_01945).
(4) 2-Dehydro-3-deoxy-6-phospho-D-gluconate <=> D-Glyceraldehyde 3-phosphate + Pyruvate (R05605, EC 4.1.2.14). Catalysed by 2-dehydro-3-deoxyphosphogluconate aldolase / (4S)-4-hydroxy-2-oxoglutarate aldolase: eda (LNM86_07915).

Pentose phosphate pathway (Pentose phosphate cycle) (module M00004, partly present)
(1) beta-D-Glucose 6-phosphate => D-Glucono-1,5-lactone 6-phosphate. Reaction R02736 (zwf), as in step 1 of module M00008. Alternatively: beta-D-Glucose 6-phosphate + NAD+ <=> D-Glucono-1,5-lactone 6-phosphate + NADH + H+ (R10907, EC 1.1.1.363). Catalysed by glucose-6-phosphate 1-dehydrogenase: zwf.
(2) D-Glucono-1,5-lactone 6-phosphate => 6-Phospho-D-gluconate. Reaction R02035 (pgl), as in step 2 of module M00008.
(3) 6-Phospho-D-gluconate => D-Ribulose 5-phosphate. Reaction R01528 or R10221. No gene is listed for this step.
(4) D-Ribulose 5-phosphate <=> D-Xylulose 5-phosphate. Reaction R01529 (rpe), as in step 4 of module M00007.
(5) From the product of step 3: D-Ribulose 5-phosphate <=> D-Ribose 5-phosphate. Reaction R01056 (rpiA), as in step 5 of module M00007.
(6) D-Ribose 5-phosphate + D-Xylulose 5-phosphate <=> Sedoheptulose 7-phosphate + D-Glyceraldehyde 3-phosphate. Reaction R01641 (LNM86_01540, tkt), as in step 3 of module M00007.
(7) Sedoheptulose 7-phosphate + D-Glyceraldehyde 3-phosphate <=> D-Erythrose 4-phosphate + D-Fructose 6-phosphate. Reaction R08575 (fsa), as in step 2 of module M00007.
(8) D-Erythrose 4-phosphate + D-Xylulose 5-phosphate <=> D-Fructose 6-phosphate + D-Glyceraldehyde 3-phosphate. Reaction R01067 (LNM86_01540, tkt), as in step 1 of module M00007.
(9) D-Fructose 6-phosphate <=> alpha-D-Glucose 6-phosphate. alpha-D-Glucose 6-phosphate <=> D-Fructose 6-phosphate (R13199, EC 5.3.1.9). Catalysed by glucose-6-phosphate isomerase: pgi (LNM86_00110).
(10) alpha-D-Glucose 6-phosphate <=> beta-D-Glucose 6-phosphate (R02739, EC 5.3.1.9). Catalysed by glucose-6-phosphate isomerase: pgi.

Further reactions
  D-Fructose 1,6-bisphosphate <=> D-Glyceraldehyde 3-phosphate. D-Fructose 1,6-bisphosphate <=> Glycerone phosphate + D-Glyceraldehyde 3-phosphate (R01068, EC 4.1.2.13). Catalysed by fructose-bisphosphate aldolase, class I: LNM86_10775.
  D-Ribose 5-phosphate <=> 5-Phospho-alpha-D-ribose 1-diphosphate. ATP + D-Ribose 5-phosphate <=> AMP + 5-Phospho-alpha-D-ribose 1-diphosphate (R01049, EC 2.7.6.1). Catalysed by ribose-phosphate pyrophosphokinase: LNM86_08890.
  D-Fructose 1,6-bisphosphate => D-Fructose 6-phosphate. D-Fructose 1,6-bisphosphate + H2O <=> D-Fructose 6-phosphate + Orthophosphate (R00762, EC 3.1.3.11). Catalysed by fructose-1,6-bisphosphatase II / sedoheptulose-1,7-bisphosphatase: glpX (LNM86_05070).
  alpha-D-Glucose 6-phosphate <=> beta-D-Fructose 6-phosphate (R02740, EC 5.3.1.9). Catalysed by glucose-6-phosphate isomerase: pgi.
  alpha-D-Ribose 1-phosphate <=> D-Ribose 5-phosphate (R01057, EC 5.4.2.2). Catalysed by phosphoglucomutase: LNM86_09310.

Modules complete in this genome
  PRPP biosynthesis, ribose-5P => PRPP (M00005)
  Pentose phosphate pathway, non-oxidative phase, fructose-6P => ribose-5P (M00007)
  Entner-Doudoroff pathway, glucose-6P => glyceraldehyde-3P + pyruvate (M00008)
